Phosphatidylethanolamine biosynthesis in Vibrio palustris

Class: Phospholipid metabolism. Proteins placed by automatic annotation (unreviewed entries).

Sub-pathway: phosphatidylethanolamine from CDP-diacylglycerol
Step 2 of 2: phosphatidylserine decarboxylase (EC 4.1.1.65). Genes: psd (VPAL9027_03461, A0A1R4B913)
  a 1,2-diacyl-sn-glycero-3-phospho-L-serine + H(+) = a 1,2-diacyl-sn-glycero-3-phosphoethanolamine + CO2 [RHEA:20828]
